EMBL GEMs Bacillus aurantiacus DSM 18675: Anaplerotic Reactions
Organism: Bacillus aurantiacus DSM 18675
7 reactions and 7 genes.
The model file names no subsystems; reactions are grouped by the subsystem or pathway that their identifiers have in BiGG, VMH, KEGG or MetaCyc, so a group may be only a fragment of its pathway.

- Isocitrate => Glyoxylate + Succinate in the cytosol. Isocitrate lyase (EC 4.1.3.1), encoded by WP_026690789.1.
- L-Malate + NAD+ => CO2 + NADH + Pyruvate in the cytosol. Malic enzyme (NAD) (EC 1.1.1.39), encoded by WP_026689274.1.
- L-Malate + NADP+ => CO2 + NADPH + Pyruvate in the cytosol. Malic enzyme (NADP) (EC 1.1.1.40), encoded by WP_026689274.1 or WP_026690648.1.
- H2O + Diphosphate => H+ + 2 Phosphate in the cytosol. Inorganic diphosphatase (EC 3.6.1.1), encoded by WP_026688957.1 or WP_026689231.1.
- H2O + Inorganic triphosphate => H+ + Phosphate + Diphosphate in the cytosol. Inorganic triphosphatase (EC 3.6.1.25), encoded by WP_026689231.1.
- CO2 + H2O + Phosphoenolpyruvate => H+ + Oxaloacetate + Phosphate in the cytosol. Phosphoenolpyruvate carboxylase (EC 4.1.1.31), encoded by WP_026691460.1.
- ATP + Oxaloacetate => ADP + CO2 + Phosphoenolpyruvate in the cytosol. Phosphoenolpyruvate carboxykinase (EC 4.1.1.49), encoded by WP_026690753.1.